A KEGG organism pathway
Organism: Candidatus Uabimicrobium amorphum (Prokaryotes > Bacteria > Planctomycetota > Uabimicrobium)
Derived from the reference map by orthology, which does not show that the pathway is active here.

## Reaction sequence 1 (genes listed for only part of it)
1. Tetrahydrofolate <=> 5,10-Methylenetetrahydrofolate. 5,10-Methylenetetrahydrofolate + Glycine + H2O <=> Tetrahydrofolate + L-Serine (R00945, EC 2.1.2.1). Catalysed by glycine hydroxymethyltransferase: UABAM_04822.
2. 5,10-Methylenetetrahydrofolate <=> 5,10-Methenyltetrahydrofolate. 5,10-Methylenetetrahydrofolate + NADP+ <=> 5,10-Methenyltetrahydrofolate + NADPH (R01220, EC 1.5.1.5). Catalysed by methylenetetrahydrofolate dehydrogenase (NADP+) / methenyltetrahydrofolate cyclohydrolase: UABAM_04499.
3. 5,10-Methenyltetrahydrofolate <=> 10-Formyltetrahydrofolate. 5,10-Methenyltetrahydrofolate + H2O <=> 10-Formyltetrahydrofolate + H+ (R01655, EC 3.5.4.9). Catalysed by methylenetetrahydrofolate dehydrogenase (NADP+) / methenyltetrahydrofolate cyclohydrolase: UABAM_04499.
4. 10-Formyltetrahydrofolate <=> Tetrahydrofolate. Reaction R00943. No gene is listed for this step.

## Further reactions
  5-Methyltetrahydrofolate <=> Tetrahydrofolate. 5-Methyltetrahydrofolate + L-Homocysteine <=> Tetrahydrofolate + L-Methionine (R00946, EC 2.1.1.13). Catalysed by 5-methyltetrahydrofolate--homocysteine methyltransferase: UABAM_04020.
  Tetrahydrofolate <=> 5,10-Methylenetetrahydrofolate. [Protein]-S8-aminomethyldihydrolipoyllysine + Tetrahydrofolate <=> Dihydrolipoylprotein + 5,10-Methylenetetrahydrofolate + Ammonia (R04125, EC 2.1.2.10). Catalysed by glycine cleavage system T protein (aminomethyltransferase): UABAM_02134.
  Dihydrofolate <=> Tetrahydrofolate. Tetrahydrofolate + NAD+ <=> Dihydrofolate + NADH + H+ (R00936, EC 1.5.1.3). Catalysed by dihydromonapterin reductase / dihydrofolate reductase: UABAM_01579.
  Dihydrofolate <=> Tetrahydrofolate. Tetrahydrofolate + NADP+ <=> Dihydrofolate + NADPH + H+ (R00939, EC 1.5.1.3). Catalysed by dihydromonapterin reductase / dihydrofolate reductase: UABAM_01579.
  5,10-Methylenetetrahydrofolate <=> Tetrahydrofolate. 5,10-Methylenetetrahydrofolate + dUMP + NADPH + H+ <=> Tetrahydrofolate + dTMP + NADP+ (R06613, EC 2.1.1.148). Catalysed by thymidylate synthase (FAD): UABAM_02701.
  5,10-Methylenetetrahydrofolate => 5-Methyltetrahydrofolate. 5-Methyltetrahydrofolate + NAD+ <=> 5,10-Methylenetetrahydrofolate + NADH + H+ (R07168, EC 1.5.1.54). Catalysed by methylenetetrahydrofolate reductase (NADH): UABAM_03831.
  5,10-Methenyltetrahydrofolate => Folinic acid. Folinic acid <=> 5,10-Methenyltetrahydrofolate + H2O (R02300, EC 2.1.2.10). Catalysed by glycine cleavage system T protein (aminomethyltransferase): UABAM_02134.
  Folinic acid => 5,10-Methenyltetrahydrofolate. ATP + Folinic acid + H+ <=> ADP + Orthophosphate + 5,10-Methenyltetrahydrofolate (R02301, EC 6.3.3.2). Catalysed by glutamate formiminotransferase / 5-formyltetrahydrofolate cyclo-ligase: UABAM_00804.
  5-Formiminotetrahydrofolate <=> Tetrahydrofolate. 5-Formiminotetrahydrofolate + L-Glutamate <=> Tetrahydrofolate + N-Formimino-L-glutamate (R02287, EC 2.1.2.5). Catalysed by glutamate formiminotransferase / 5-formyltetrahydrofolate cyclo-ligase: UABAM_00804.
  Folinic acid => Tetrahydrofolate. Folinic acid + L-Glutamate <=> Tetrahydrofolate + N-Formyl-L-glutamate (R03189, EC 2.1.2.5). Catalysed by glutamate formiminotransferase / 5-formyltetrahydrofolate cyclo-ligase: UABAM_00804.
  10-Formyltetrahydrofolate => Tetrahydrofolate. L-Methionyl-tRNA + 10-Formyltetrahydrofolate <=> Tetrahydrofolate + N-Formylmethionyl-tRNA (R03940, EC 2.1.2.9). Catalysed by methionyl-tRNA formyltransferase: UABAM_05355.

The pathway described above: One carbon pool by folate - Candidatus Uabimicrobium amorphum
KEGG pathway uam00670
Class: Metabolism > Metabolism of cofactors and vitamins

## Modules complete in this genome
  Cysteine biosynthesis, homocysteine + serine => cysteine (M00338)
  Glycine cleavage system (M00621)
